Organism: Candidatus Palibaumannia cicadellinicola. Proteins placed by automatic annotation (unreviewed entries).

Sub-pathway: XMP from IMP
Step 1 of 1: IMP dehydrogenase (EC 1.1.1.205). Genes: guaB (AB162_599, A0A0K2BM93)
  IMP + NAD(+) + H2O = XMP + NADH + H(+) [RHEA:11708]

Pathway: XMP biosynthesis via de novo pathway (purine metabolism) in Candidatus Palibaumannia cicadellinicola.
